Amino acid metabolism > degradation > arginine > urease accessory protein activities > urease accessory protein (ureG)
Elaeis guineensis, MapMan bin assignment (PLAZA 5.0)

Identifier: 4.2.1.3.3
Parent bin: Amino acid metabolism > degradation > arginine > urease accessory protein activities

Genes assigned to this bin (1):
- p5.00_sc00065_p0004
